One subsystem of AGORA2 Staphylococcus aureus subsp aureus MSHR1132, a genome-scale metabolic model of Staphylococcus aureus subsp aureus MSHR1132, version 2.01: 74 reactions and 31 genes.

1. CDP-glycerol polyglycerophosphate glycerophosphotransferase
   N-Acetyl-beta-D-mannosaminyl-1,4-N-acetyl-D- glucosaminyldiphosphoundecaprenol + 45 CDPglycerol <=> 45 CMP + 45 proton + Prenol-45n teichoic acid  (cytosol)
   Genes: tarB and unknown gene

2. D-alanine-polyphosphoribitol ligase
   45 D-alanine + 45 ATP + Prenol-45n teichoic acid => 45 AMP + 45 Water + 45 Diphosphate + Prenol-45n teichoic acid-alanine substituted  (cytosol)
   Genes: dltD and dltA and dltC and dltB

3. Teichoic acid D-alanine substituted export
   Peptidoglycan polymer (n-1 subunits) + Prenol-45n teichoic acid-alanine substituted <=> glycerol teichoic acid (n=45), linked, D-ala substituted + Undecaprenyl phosphate  (cytosol)
   Genes: (tagH or SAMSHR1132_RS09140) and tagG

4. UDP-N-acetylglucosamine:undecaprenylphosphate N-acetylglucosamine -1-phosphate transferase, EC 2.7.8.33
   UDP-N-acetyl-alpha-D-glucosamine(2-) + Undecaprenyl phosphate => UMP + Undecaprenyl diphospho N-acetyl-glucosamine  (cytosol)
   Genes: SAMSHR1132_RS03645

5. Minor teichoic acid synthesis (n=30)
   Water + 30 UDP-N-acetyl-D-galactosamine(2-) + 30 UDPglucose <=> minor teichoic acid (acetylgalactosamine glucose phosphate, n=30) + 30 UDP + 30 UMP  (cytosol)

6. teichuronic acid n=45 unlinked GalNAc-GlcA repeated
   45 UDP-N-acetyl-D-galactosamine(2-) + 45 UDP-D-glucuronate <=> 45 proton + teichuronic acid (GlcA + GalNac, 45 repeating unit) + 45 UDP + 45 UMP  (cytosol)
   Genes: SAMSHR1132_RS00550 and unknown genes

7. phospho-N-acetylmuramoyl-pentapeptide-transferase (gamma-glutamate), EC 2.7.8.13
   UDP-N-acetylmuramoyl-L-alanyl-gamma-D-glutamyl-L-lysyl-D-alanyl-D-alanine + Undecaprenyl phosphate => Undecaprenyl-diphospho-N-acetylmuramoyl-L-alanyl-gamma-D-glutamyl-L-lysyl-D-alanyl-D-alanine + UMP  (cytosol)
   Genes: mraY

8. UDP-N-acetylglucosamine-N-acetylmuramyl-(pentapeptide)pyrophosphoryl-undecaprenol N-acetylglucosamine transferase, EC 2.4.1.227
   Undecaprenyl-diphospho-N-acetylmuramoyl-L-alanyl-gamma-D-glutamyl-L-lysyl-D-alanyl-D-alanine + UDP-N-acetyl-alpha-D-glucosamine(2-) => proton + Undecaprenyl-diphospho-N-acetylmuramoyl-(N-acetylglucosamine)-L-alanyl-gamma-D-glutamyl-L-lysyl-D-alanyl-D-alanine + UDP  (cytosol)
   Genes: SAMSHR1132_RS06595

9. glutamine synthetase (uaaGgla), EC 6.3.1.2
   ATP + Ammonium + Undecaprenyl-diphospho-N-acetylmuramoyl-(N-acetylglucosamine)-L-alanyl-gamma-D-glutamyl-L-lysyl-D-alanyl-D-alanine => ADP + proton + hydrogenphosphate + Undecaprenyl-diphospho-N-acetylmuramoyl-(N-acetylglucosamine)-L-alanyl-D-isoglutaminyl-L-lysyl-D-alanyl-D-alanine  (cytosol)
   Genes: glnA

10. phospho-N-acetylmuramoyl-pentapeptide-transferase (meso-2,6-diaminopimelate), EC 2.7.8.13
   Undecaprenyl phosphate + UDP-N-acetylmuramoyl-L-alanyl-D-glutamyl-meso-2,6-diaminopimeloyl-D-alanyl-D-alanine => Undecaprenyl-diphospho-N-acetylmuramoyl-L-alanyl-D-glutamyl-meso-2,6-diaminopimeloyl-D-alanyl-D-alanine + UMP  (cytosol)
   Genes: mraY

11. UDP-N-acetylglucosamine-N-acetylmuramyl-(pentapeptide)pyrophosphoryl-undecaprenol N-acetylglucosamine transferase, EC 2.4.1.227
   UDP-N-acetyl-alpha-D-glucosamine(2-) + Undecaprenyl-diphospho-N-acetylmuramoyl-L-alanyl-D-glutamyl-meso-2,6-diaminopimeloyl-D-alanyl-D-alanine => proton + Undecaprenyl-diphospho-N-acetylmuramoyl-(N-acetylglucosamine)-L-ala-D-glu-meso-2,6-diaminopimeloyl-D-ala-D-ala + UDP  (cytosol)
   Genes: SAMSHR1132_RS06595

12. glutamine synthetase (uaagmda), EC 6.3.1.2
   ATP + Ammonium + Undecaprenyl-diphospho-N-acetylmuramoyl-(N-acetylglucosamine)-L-ala-D-glu-meso-2,6-diaminopimeloyl-D-ala-D-ala => ADP + proton + hydrogenphosphate + Undecaprenyl-diphospho-N-acetylmuramoyl-(N-acetylglucosamine)-L-alanyl-D-glutaminyl-meso-2,6-diaminopimeloyl-D-alanyl-D-alanine  (cytosol)
   Genes: glnA

13. Peptidoglycan subunit synthesis
   Peptidoglycan polymer (n-1 subunits) + proton + Undecaprenyl-diphospho-N-acetylmuramoyl-(N-acetylglucosamine)-L-ala-D-glu-meso-2,6-diaminopimeloyl-D-ala-D-ala => Peptidoglycan polymer (n subunits) + Carbon dioxide + Undecaprenyl diphosphate  (cytosol)
   Genes: SAMSHR1132_RS06770 or SAMSHR1132_RS08245

14. undecaprenyl-diphosphatase, EC 3.6.1.27
   Water + Undecaprenyl diphosphate => proton + hydrogenphosphate + Undecaprenyl phosphate  (cytosol)
   Genes: SAMSHR1132_RS03315

15. Teichoic acid glucose substituted export
   Peptidoglycan polymer (n-1 subunits) + Prenol-45n teichoic acid-glucose substituted <=> glycerol teichoic acid (n=45), linked, glucose substituted + Undecaprenyl phosphate  (cytosol)
   Genes: tagG and (SAMSHR1132_RS09140 or tagH)

16. Teichoic acid unsubstituted export
   Peptidoglycan polymer (n-1 subunits) + Prenol-45n teichoic acid <=> glycerol teichoic acid (n=45), linked, unsubstituted + Undecaprenyl phosphate  (cytosol)
   Genes: (tagH or SAMSHR1132_RS09140) and tagG

17. Polyglycerol-phosphate alpha-glucosyltransferase
   Prenol-45n teichoic acid + 45 UDPglucose <=> 45 proton + Prenol-45n teichoic acid-glucose substituted + 45 UDP  (cytosol)
   Genes: sdgA or sdgB or SAMSHR1132_RS04635

18. glucosamine-1-phosphate N-acetyltransferase, EC 2.3.1.157
   Acetyl-CoA + D-Glucosamine 1-phosphate => N-Acetyl-D-glucosamine 1-phosphate + Coenzyme A + proton  (cytosol)
   Genes: 985002.3.449_5_4.peg

19. glutamine synthetase (uaaAgld), EC 6.3.1.2
   ATP + Ammonium + Undecaprenyl-diphospho-N-acetylmuramoyl-(N-acetylglucosamine)-L-alanyl-D-glutamyl-L-lysyl-D-alanyl-D-alanine => ADP + proton + hydrogenphosphate + Undecaprenyl-diphospho-N-acetylmuramoyl-(N-acetylglucosamine)-L-alanyl-D-glutaminyl-L-lysyl-D-alanyl-D-alanine  (cytosol)
   Genes: glnA

20. Hexadecanoyl(palmitoyl)-glycerol-3-phosphate O-acyltransferase
   Glycerol 3-phosphate + fa6coa,Iso-C16:0 CoA Isohexadecanoyl-CoA <=> 1-hexadecanoyl-sn-glycerol 3-phosphate + Coenzyme A  (cytosol)
   Genes: plsX and plsY

21. isoheptadecanoyl-UDP-glucosyltransferase (monoglucosyl)
   1,2-Diisoheptadecanoyl-sn-glycerol + UDPglucose <=> proton + Monoglucosyl-1,2 diisoheptadecanoylglycerol + UDP  (cytosol)
   Genes: SAMSHR1132_RS04525

22. isoheptadecanoyl-UDP-glucosyltransferase (diglucosyl)
   Monoglucosyl-1,2 diisoheptadecanoylglycerol + UDPglucose <=> Diglucosyl-1,2 diisoheptadecanoylglycerol + proton + UDP  (cytosol)
   Genes: SAMSHR1132_RS04525

23. isoheptadecanoyl-lipoteichoic acid synthesis (n=24), linked, unsubstituted, EC 2.7.8.12
   24 CDPglycerol + Diglucosyl-1,2 diisoheptadecanoylglycerol <=> 24 CMP + 24 proton + Isoheptadecanoyllipoteichoic acid (n=24), linked, unsubstituted  (cytosol)

24. Isoheptadecanoyl-lipoteichoic acid synthesis n=24 linked glucose substituted
   Isoheptadecanoyllipoteichoic acid (n=24), linked, unsubstituted + 24 UDPglucose <=> 24 proton + Isoheptadecanoyllipoteichoic acid (n=24), linked, glucose substituted + 24 UDP  (cytosol)
   Genes: sdgA or sdgB or SAMSHR1132_RS04635

25. Isoheptadecanoyl-lipoteichoic acid synthesis n=24 unlinked D-alanine substituted
   24 D-alanine + 24 ATP + Isoheptadecanoyllipoteichoic acid (n=24), linked, unsubstituted => 24 AMP + 24 Water + Isoheptadecanoyllipoteichoic acid (n=24), linked, D-alanine substituted + 24 Diphosphate  (cytosol)
   Genes: dltD

26. isoheptadecanoyl-lipoteichoic acid synthesis (n=24), linked, N-acetylglucosamine substituted, EC 2.7.8.-
   Isoheptadecanoyllipoteichoic acid (n=24), linked, unsubstituted + 24 UDP-N-acetyl-alpha-D-glucosamine(2-) <=> 24 proton + Isoheptadecanoyllipoteichoic acid (n=24), linked, N-acetyl-D-glucosamine + 24 UDP  (cytosol)
   Genes: SAMSHR1132_RS03645

27. isopentadecanoyl-UDP-glucosyltransferase (monoglucosyl)
   1,2-Diisopentadecanoyl-sn-glycerol + UDPglucose <=> proton + Monoglucosyl-1,2 diisopentadecanoylglycerol + UDP  (cytosol)
   Genes: SAMSHR1132_RS04525

28. isopentadecanoyl-UDP-glucosyltransferase (diglucosyl)
   Monoglucosyl-1,2 diisopentadecanoylglycerol + UDPglucose <=> Diglucosyl-1,2 diisopentadecanoylglycerol + proton + UDP  (cytosol)
   Genes: SAMSHR1132_RS04525

29. isotetradecanoyl-UDP-glucosyltransferase (monoglucosyl)
   1,2-Diisotetradecanoyl-sn-glycerol + UDPglucose <=> proton + Monoglucosyl-1,2 diisotetradecanoylglycerol + UDP  (cytosol)
   Genes: SAMSHR1132_RS04525

30. isotetradecanoyl-UDP-glucosyltransferase (diglucosyl)
   Monoglucosyl-1,2 diisotetradecanoylglycerol + UDPglucose <=> Diglucosyl-1,2 diisotetradecanoylglycerol + proton + UDP  (cytosol)
   Genes: SAMSHR1132_RS04525

31. isohexadecanoyl-UDP-glucosyltransferase (monoglucosyl)
   1,2-Diisohexadecanoyl-sn-glycerol + UDPglucose <=> proton + Monoglucosyl-1,2 diisohexadecanoylglycerol + UDP  (cytosol)
   Genes: SAMSHR1132_RS04525

32. isohexadecanoyl-UDP-glucosyltransferase (diglucosyl)
   Monoglucosyl-1,2 diisohexadecanoylglycerol + UDPglucose <=> Diglucosyl-1,2 diisohexadecanoylglycerol + proton + UDP  (cytosol)
   Genes: SAMSHR1132_RS04525

33. Myristoyl-UDP-glucosyltransferase monoglucosyl
   1,2-Diacyl-sn-glycerol (ditetradecanoyl, n-C14:0) + UDPglucose <=> proton + Monoglucosyl-1,2 dimyristoylglycerol + UDP  (cytosol)
   Genes: SAMSHR1132_RS04525

34. Myristoyl-UDP-glucosyltransferase diglucosyl
   Monoglucosyl-1,2 dimyristoylglycerol + UDPglucose <=> Diglucosyl-1,2 dimyristoylglycerol + proton + UDP  (cytosol)
   Genes: SAMSHR1132_RS04525

35. phosphoglucosamine mutase, EC 5.4.2.10
   D-Glucosamine 1-phosphate <=> D-Glucosamine 6-phosphate  (cytosol)
   Genes: 985002.3.2003_3.peg or 985002.3.2322_3.peg

36. Palmitoyl-UDP-glucosyltransferase monoglucosyl
   1,2-Diacyl-sn-glycerol (dihexadecanoyl, n-C16:0) + UDPglucose <=> proton + Monoglucosyl-1,2 dipalmitoylglycerol + UDP  (cytosol)
   Genes: SAMSHR1132_RS04525

37. Palmitoyl-UDP-glucosyltransferase diglucosyl
   Monoglucosyl-1,2 dipalmitoylglycerol + UDPglucose <=> Diglucosyl-1,2 dipalmitoylglycerol + proton + UDP  (cytosol)
   Genes: SAMSHR1132_RS04525

38. Stearoyl-glycerol-3-phosphate O-acyltransferase
   Glycerol 3-phosphate + Stearoyl-CoA (n-C18:0CoA) => 1-octadecanoyl-sn-glycerol 3-phosphate + Coenzyme A  (cytosol)
   Genes: plsY and plsX

39. Stearoyl-UDP-glucosyltransferase monoglucosyl
   1,2-Diacyl-sn-glycerol (dioctadecanoyl, n-C18:0) + UDPglucose => proton + Monoglucosyl-1,2 distearoylglycerol + UDP  (cytosol)
   Genes: SAMSHR1132_RS04525

40. Stearoyl-UDP-glucosyltransferase diglucosyl
   Monoglucosyl-1,2 distearoylglycerol + UDPglucose => Diglucosyl-1,2 distearoylglycerol + proton + UDP  (cytosol)
   Genes: SAMSHR1132_RS04525

41. stearoyl-lipoteichoic acid synthesis (n=24), linked, unsubstituted, EC 2.7.8.12
   24 CDPglycerol + Diglucosyl-1,2 distearoylglycerol <=> 24 CMP + 24 proton + Stearoyllipoteichoic acid (n=24), linked, unsubstituted  (cytosol)

42. Stearoyl-lipoteichoic acsd synthesis n=24 linked glucose substituted
   Stearoyllipoteichoic acid (n=24), linked, unsubstituted + 24 UDPglucose <=> 24 proton + Stearoyllipoteichoic acid (n=24), linked, glucose substituted + 24 UDP  (cytosol)
   Genes: sdgA or SAMSHR1132_RS04635 or sdgB

43. Stearoyl-lipoteichoic acid synthesis n=24 unlinked D-alanine substituted
   24 D-alanine + 24 ATP + Stearoyllipoteichoic acid (n=24), linked, unsubstituted => 24 AMP + 24 Water + 24 Diphosphate + Stearoyllipoteichoic acid (n=24), linked, D-alanine substituted  (cytosol)
   Genes: dltD

44. stearoyl-lipoteichoic acid synthesis (n=24), linked, N-acetylglucosamine substituted, EC 2.7.8.-
   Stearoyllipoteichoic acid (n=24), linked, unsubstituted + 24 UDP-N-acetyl-alpha-D-glucosamine(2-) <=> 24 proton + Stearoyllipoteichoic acid (n=24), linked, N-acetyl-D-glucosamine + 24 UDP  (cytosol)
   Genes: SAMSHR1132_RS03645

45. Tetradecanoyl-CoA(myristoyl)-glycerol-3-phosphate O-acyltransferase
   Glycerol 3-phosphate + Tetradecanoyl-CoA (n-C14:0CoA) <=> 1-tetradecanoyl-sn-glycerol 3-phosphate + Coenzyme A  (cytosol)
   Genes: plsX and plsY

46. anteisoheptadecanoyl-lipoteichoic acid synthesis (n=24), linked, unsubstituted, EC 2.7.8.12
   24 CDPglycerol + Diglucosyl-1,2 dianteisoheptadecanoylglycerol <=> Anteisoheptadecanoyllipoteichoic acid (n=24), linked, unsubstituted + 24 CMP + 24 proton  (cytosol)

47. Anteisoheptadecanoyl-lipoteichoic acid synthesis n=24 linked glucose substituted
   Anteisoheptadecanoyllipoteichoic acid (n=24), linked, unsubstituted + 24 UDPglucose <=> Anteisoheptadecanoyllipoteichoic acid (n=24), linked, glucose substituted + 24 proton + 24 UDP  (cytosol)
   Genes: sdgA or sdgB or SAMSHR1132_RS04635

48. Anteisoheptadecanoyl-lipoteichoic acid synthesis n=24 unlinked D-alanine substituted
   Anteisoheptadecanoyllipoteichoic acid (n=24), linked, unsubstituted + 24 D-alanine + 24 ATP => Anteisoheptadecanoyllipoteichoic acid (n=24), linked, D-alanine substituted + 24 AMP + 24 Water + 24 Diphosphate  (cytosol)
   Genes: dltD

49. anteisoheptadecanoyl-lipoteichoic acid synthesis (n=24), linked, N-acetylglucosamine substituted, EC 2.7.8.-
   Anteisoheptadecanoyllipoteichoic acid (n=24), linked, unsubstituted + 24 UDP-N-acetyl-alpha-D-glucosamine(2-) <=> Anteisoheptadecanoyllipoteichoic acid (n=24), linked, N-acetyl-D-glucosamine + 24 proton + 24 UDP  (cytosol)
   Genes: SAMSHR1132_RS03645

50. Myristoyl-lipoteichoic acid synthesis n=24 linked glucose substituted
   Myristoyllipoteichoic acid (n=24), linked, unsubstituted + 24 UDPglucose <=> 24 proton + Myristoyllipoteichoic acid (n=24), linked, glucose substituted + 24 UDP  (cytosol)
   Genes: sdgA or sdgB or SAMSHR1132_RS04635

51. Palmitoyl-lipoteichoic acid synthesis n=24 linked glucose substituted
   Palmitoyllipoteichoic acid (n=24), linked, unsubstituted + 24 UDPglucose <=> 24 proton + Palmitoyllipoteichoic acid (n=24), linked, glucose substituted + 24 UDP  (cytosol)
   Genes: sdgA or SAMSHR1132_RS04635 or sdgB

52. Anteisopentadecanoyl-lipoteichoic acid synthesis n=24 linked glucose substituted
   Anteisopentadecanoyllipoteichoic acid (n=24), linked, unsubstituted + 24 UDPglucose <=> Anteisopentadecanoyllipoteichoic acid (n=24), linked, glucose substituted + 24 proton + 24 UDP  (cytosol)
   Genes: sdgB or SAMSHR1132_RS04635 or sdgA

53. Isotetradecanoyl-lipoteichoic acid synthesis n=24 linked glucose substituted
   Isotetradecanoyllipoteichoic acid (n=24), linked, unsubstituted + 24 UDPglucose <=> 24 proton + Isotetradecanoyllipoteichoic acid (n=24), linked, glucose substituted + 24 UDP  (cytosol)
   Genes: sdgA or sdgB or SAMSHR1132_RS04635

54. Isopentadecanoyl-lipoteichoic acid synthesis n=24 linked glucose substituted
   Isopentadecanoyllipoteichoic acid (n=24), linked, unsubstituted + 24 UDPglucose <=> 24 proton + Isopentadecanoyllipoteichoic acid (n=24), linked, glucose substituted + 24 UDP  (cytosol)
   Genes: sdgA or sdgB or SAMSHR1132_RS04635

55. Isohexadecanoyl-lipoteichoic acid synthesis n=24 linked glucose substituted
   Isohexadecanoyllipoteichoic acid (n=24), linked, unsubstituted + 24 UDPglucose <=> 24 proton + Isohexadecanoyllipoteichoic acid (n=24), linked, glucose substituted + 24 UDP  (cytosol)
   Genes: sdgA or SAMSHR1132_RS04635 or sdgB

56. Myristoyl-lipoteichoic acid synthesis n=24 unlinked D-alanine substituted
   24 D-alanine + 24 ATP + Myristoyllipoteichoic acid (n=24), linked, unsubstituted => 24 AMP + 24 Water + Myristoyllipoteichoic acid (n=24), linked, D-alanine substituted + 24 Diphosphate  (cytosol)
   Genes: dltD

57. Palmitoyl-lipoteichoic acid synthesis n=24 unlinked D-alanine substituted
   24 D-alanine + 24 ATP + Palmitoyllipoteichoic acid (n=24), linked, unsubstituted => 24 AMP + 24 Water + Palmitoyllipoteichoic acid (n=24), linked, D-alanine substituted + 24 Diphosphate  (cytosol)
   Genes: dltD

58. Anteisopentadecanoyl-lipoteichoic acid synthesis n=24 unlinked D-alanine substituted
   Anteisopentadecanoyllipoteichoic acid (n=24), linked, unsubstituted + 24 D-alanine + 24 ATP => Anteisopentadecanoyllipoteichoic acid (n=24), linked, D-alanine substituted + 24 AMP + 24 Water + 24 Diphosphate  (cytosol)
   Genes: dltD

59. Isotetradecanoyl-lipoteichoic acid synthesis n=24 unlinked D-alanine substituted
   24 D-alanine + 24 ATP + Isotetradecanoyllipoteichoic acid (n=24), linked, unsubstituted => 24 AMP + 24 Water + Isotetradecanoyllipoteichoic acid (n=24), linked, D-alanine substituted + 24 Diphosphate  (cytosol)
   Genes: dltD

60. Isopentadecanoyl-lipoteichoic acid synthesis n=24 unlinked D-alanine substituted
   24 D-alanine + 24 ATP + Isopentadecanoyllipoteichoic acid (n=24), linked, unsubstituted => 24 AMP + 24 Water + Isopentadecanoyllipoteichoic acid (n=24), linked, D-alanine substituted + 24 Diphosphate  (cytosol)
   Genes: dltD

61. Isohexadecanoyl-lipoteichoic acid synthesis n=24 unlinked D-alanine substituted
   24 D-alanine + 24 ATP + Isohexadecanoyllipoteichoic acid (n=24), linked, unsubstituted => 24 AMP + 24 Water + Isohexadecanoyllipoteichoic acid (n=24), linked, D-alanine substituted + 24 Diphosphate  (cytosol)
   Genes: dltD

62. myristoyl-lipoteichoic acid synthesis (n=24), linked, N-acetylglucosamine substituted, EC 2.7.8.-
   Myristoyllipoteichoic acid (n=24), linked, unsubstituted + 24 UDP-N-acetyl-alpha-D-glucosamine(2-) <=> 24 proton + Myristoyllipoteichoic acid (n=24), linked, N-acetyl-D-glucosamine + 24 UDP  (cytosol)
   Genes: SAMSHR1132_RS03645

63. palmitoyl-lipoteichoic acid synthesis (n=24), linked, N-acetylglucosamine substituted, EC 2.7.8.-
   Palmitoyllipoteichoic acid (n=24), linked, unsubstituted + 24 UDP-N-acetyl-alpha-D-glucosamine(2-) <=> 24 proton + Palmitoyllipoteichoic acid (n=24), linked, N-acetyl-D-glucosamine + 24 UDP  (cytosol)
   Genes: SAMSHR1132_RS03645

64. anteisopentadecanoyl-lipoteichoic acid synthesis (n=24), linked, N-acetylglucosamine substituted, EC 2.7.8.-
   Anteisopentadecanoyllipoteichoic acid (n=24), linked, unsubstituted + 24 UDP-N-acetyl-alpha-D-glucosamine(2-) <=> Anteisopentadecanoyllipoteichoic acid (n=24), linked, N-acetyl-D-glucosamine + 24 proton + 24 UDP  (cytosol)
   Genes: SAMSHR1132_RS03645

65. isotetradecanoyl-lipoteichoic acid synthesis (n=24), linked, N-acetylglucosamine substituted, EC 2.7.8.-
   Isotetradecanoyllipoteichoic acid (n=24), linked, unsubstituted + 24 UDP-N-acetyl-alpha-D-glucosamine(2-) <=> 24 proton + Isotetradecanoyllipoteichoic acid (n=24), linked, N-acetyl-D-glucosamine + 24 UDP  (cytosol)
   Genes: SAMSHR1132_RS03645

66. isopentadecanoyl-lipoteichoic acid synthesis (n=24), linked, N-acetylglucosamine substituted, EC 2.7.8.-
   Isopentadecanoyllipoteichoic acid (n=24), linked, unsubstituted + 24 UDP-N-acetyl-alpha-D-glucosamine(2-) <=> 24 proton + Isopentadecanoyllipoteichoic acid (n=24), linked, N-acetyl-D-glucosamine + 24 UDP  (cytosol)
   Genes: SAMSHR1132_RS03645

67. isohexadecanoyl-lipoteichoic acid synthesis (n=24), linked, N-acetylglucosamine substituted, EC 2.7.8.-
   Isohexadecanoyllipoteichoic acid (n=24), linked, unsubstituted + 24 UDP-N-acetyl-alpha-D-glucosamine(2-) <=> 24 proton + Isohexadecanoyllipoteichoic acid (n=24), linked, N-acetyl-D-glucosamine + 24 UDP  (cytosol)
   Genes: SAMSHR1132_RS03645

68. UDP-N-acetylenolpyruvoylglucosamine reductase, EC 1.1.1.158
   proton + Nicotinamide adenine dinucleotide phosphate - reduced + UDP-N-acetyl-3-O-(1-carboxyvinyl)-D-glucosamine => Nicotinamide adenine dinucleotide phosphate + UDP-N-acetylmuramate  (cytosol)
   Genes: murB

69. UDP-N-acetylmuramoyl-L-alanine synthetase, EC 6.3.2.8
   L-alanine + ATP + UDP-N-acetylmuramate => ADP + proton + hydrogenphosphate + UDP-N-acetylmuramoyl-L-alanine  (cytosol)
   Genes: murC

70. UDP-N-acetylmuramoyl-L-alanyl-D-glutamate synthetase, EC 6.3.2.9
   ATP + D-Glutamate + UDP-N-acetylmuramoyl-L-alanine => ADP + proton + hydrogenphosphate + UDP-N-acetylmuramoyl-L-alanyl-D-glutamate  (cytosol)
   Genes: murD

71. UDP-N-acetylmuramoyl-L-alanyl-D-glutamyl-meso-2,6-diaminopimelate synthetase, EC 6.3.2.13
   meso-2,6-Diaminoheptanedioate + ATP + UDP-N-acetylmuramoyl-L-alanyl-D-glutamate => ADP + proton + hydrogenphosphate + UDP-N-acetylmuramoyl-L-alanyl-D-gamma-glutamyl-meso-2,6-diaminopimelate  (cytosol)

72. UDP-N-acetylmuramoyl-L-alanyl-D-glutamyl-meso-2,6-diaminopimeloyl-D-alanyl-D-alanine synthetase, EC 6.3.2.15
   D-Alanyl-D-alanine + ATP + UDP-N-acetylmuramoyl-L-alanyl-D-gamma-glutamyl-meso-2,6-diaminopimelate => ADP + proton + hydrogenphosphate + UDP-N-acetylmuramoyl-L-alanyl-D-glutamyl-meso-2,6-diaminopimeloyl-D-alanyl-D-alanine  (cytosol)
   Genes: SAMSHR1132_RS03850

73. Undecaprenyl diphosphate synthase, EC 2.5.1.31
   Farnesyl diphosphate + 8 Isopentenyl diphosphate => 8 Diphosphate + Undecaprenyl diphosphate  (cytosol)
   Genes: SAMSHR1132_RS05780

74. URFGTT, EC 2.1.1.-
   2-Octaprenyl-6-methoxy-1,4-benzoquinone + S-Adenosyl-L-methionine => 2-Octaprenyl-3-methyl-6-methoxy-1,4-benzoquinone + S-Adenosyl-L-homocysteine + proton  (cytosol)
   Genes: 985002.3.1319_13.peg

Subsystem: Cell wall biosynthesis